Fanconi anemia pathway - Selaginella moellendorffii
KEGG pathway smo03460
Organism: Selaginella moellendorffii (Eukaryotes > Plants > other Vascular plants > Ferns)
The steps and any description are KEGG's general ones. This genome's genes are matched to them by orthology.
Class: Genetic Information Processing > Replication and repair

The Fanconi anemia pathway is required for the efficient repair of damaged DNA, especially interstrand cross-links (ICLs). DNA ICL is directly recognized by FANCM and associated proteins, that recruit the FA core complex. The FA core complex monoubiquitinates FANCD2 and FANCI. The monoubiquitinated FANCD2/FANCI becomes an active form and interacts with a series of DNA repair proteins and facilitates downstream repair pathways. Fanconi anemia is caused by mutations in one of at least 13 FA genes and is characterized by congenital growth abnormalities, bone marrow failure and cancer predisposition.

Interactions and regulation (reference wiring, genes placed by orthology)
  SELMODRAFT_437220 [TELO2] activates SELMODRAFT_110199 [ATR]/SELMODRAFT_128358 [ATR].
  The complex of SELMODRAFT_10140 [BLM]/SELMODRAFT_41328 [BLM]/SELMODRAFT_41332 [BLM] + SELMODRAFT_413635 [RMI1] group (SELMODRAFT_413635 [RMI1], SELMODRAFT_416641 [RMI1], SELMODRAFT_416646 [RMI1], SELMODRAFT_416654 [RMI1], SELMODRAFT_416659 [RMI1], SELMODRAFT_442045 [RMI1]) + SELMODRAFT_121488 [TOP3] group (SELMODRAFT_121488 [TOP3], SELMODRAFT_168492 [TOP3], SELMODRAFT_233065 [TOP3], SELMODRAFT_94303 [TOP3]) binds SELMODRAFT_114787 [RFA1] group (SELMODRAFT_114787 [RFA1], SELMODRAFT_441216 [RFA1], SELMODRAFT_89304 [RFA1], SELMODRAFT_421246 [RFA2], SELMODRAFT_440021 [RFA2]).
  SELMODRAFT_408754 [BRIP1] activates the complex of SELMODRAFT_408722 [MLH1]/SELMODRAFT_421150 [MLH1] + SELMODRAFT_121896 [PMS2]/SELMODRAFT_171139 [PMS2].
  SELMODRAFT_127073 [FAN1] group (SELMODRAFT_127073 [FAN1], SELMODRAFT_128137 [FAN1], SELMODRAFT_138197 [FAN1], SELMODRAFT_236265 [FAN1], SELMODRAFT_418853 [FAN1], SELMODRAFT_426715 [FAN1], SELMODRAFT_426728 [FAN1], SELMODRAFT_426730 [FAN1], SELMODRAFT_427181 [FAN1], SELMODRAFT_427183 [FAN1], SELMODRAFT_429676 [FAN1], SELMODRAFT_432061 [FAN1], SELMODRAFT_432065 [FAN1], SELMODRAFT_432067 [FAN1]) activates the complex of SELMODRAFT_408722 [MLH1]/SELMODRAFT_421150 [MLH1] + SELMODRAFT_121896 [PMS2]/SELMODRAFT_171139 [PMS2].

Genes
  SELMODRAFT_110199: hypothetical protein [K06640; EC 2.7.11.1]
  SELMODRAFT_128358: hypothetical protein [K06640; EC 2.7.11.1]
  SELMODRAFT_110491: hypothetical protein [K15360]
  SELMODRAFT_437220: hypothetical protein [K11137]
  SELMODRAFT_139346: hypothetical protein [K15361]
  SELMODRAFT_180574: hypothetical protein [K15361]
  SELMODRAFT_5749: UBC37 like protein [K13960; EC 2.3.2.23]
  SELMODRAFT_6339: UBC37-like protein, E2 [K13960; EC 2.3.2.23]
  SELMODRAFT_408953: hypothetical protein [K04482]
  SELMODRAFT_408754: hypothetical protein [K15362; EC 5.6.2.3]
  SELMODRAFT_127073: hypothetical protein [K15363; EC 3.1.21.-, 3.1.4.1]
  SELMODRAFT_128137: hypothetical protein [K15363; EC 3.1.21.-, 3.1.4.1]
  SELMODRAFT_138197: hypothetical protein [K15363; EC 3.1.21.-, 3.1.4.1]
  SELMODRAFT_236265: hypothetical protein [K15363; EC 3.1.21.-, 3.1.4.1]
  SELMODRAFT_418853: hypothetical protein [K15363; EC 3.1.21.-, 3.1.4.1]
  SELMODRAFT_426715: hypothetical protein [K15363; EC 3.1.21.-, 3.1.4.1]
  SELMODRAFT_426728: hypothetical protein [K15363; EC 3.1.21.-, 3.1.4.1]
  SELMODRAFT_426730: hypothetical protein [K15363; EC 3.1.21.-, 3.1.4.1]
  SELMODRAFT_427181: hypothetical protein [K15363; EC 3.1.21.-, 3.1.4.1]
  SELMODRAFT_427183: hypothetical protein [K15363; EC 3.1.21.-, 3.1.4.1]
  SELMODRAFT_429676: hypothetical protein [K15363; EC 3.1.21.-, 3.1.4.1]
  SELMODRAFT_432061: hypothetical protein [K15363; EC 3.1.21.-, 3.1.4.1]
  SELMODRAFT_432065: hypothetical protein [K15363; EC 3.1.21.-, 3.1.4.1]
  SELMODRAFT_432067: hypothetical protein [K15363; EC 3.1.21.-, 3.1.4.1]
  SELMODRAFT_408722: hypothetical protein [K08734]
  SELMODRAFT_421150: hypothetical protein [K08734]
  SELMODRAFT_121896: hypothetical protein [K10858]
  SELMODRAFT_171139: hypothetical protein [K10858]
  SELMODRAFT_407478: hypothetical protein [K03515; EC 2.7.7.-]
  SELMODRAFT_445125: hypothetical protein [K03515; EC 2.7.7.-]
  SELMODRAFT_413713: hypothetical protein [K02350; EC 2.7.7.7]
  SELMODRAFT_443228: hypothetical protein [K02350; EC 2.7.7.7]
  SELMODRAFT_136073: hypothetical protein [K03509; EC 2.7.7.7]
  SELMODRAFT_90560: hypothetical protein [K03509; EC 2.7.7.7]
  SELMODRAFT_87859: hypothetical protein [K03510; EC 2.7.7.7]
  SELMODRAFT_403334: hypothetical protein [K03511; EC 2.7.7.7]
  SELMODRAFT_441472: hypothetical protein [K03511; EC 2.7.7.7]
  SELMODRAFT_413635: hypothetical protein [K10990]
  SELMODRAFT_416641: hypothetical protein [K10990]
  SELMODRAFT_416646: hypothetical protein [K10990]
  SELMODRAFT_416654: hypothetical protein [K10990]
  SELMODRAFT_416659: hypothetical protein [K10990]
  SELMODRAFT_442045: hypothetical protein [K10990]
  SELMODRAFT_121488: hypothetical protein [K03165; EC 5.6.2.1]
  SELMODRAFT_168492: hypothetical protein [K03165; EC 5.6.2.1]
  SELMODRAFT_233065: hypothetical protein [K03165; EC 5.6.2.1]
  SELMODRAFT_94303: hypothetical protein [K03165; EC 5.6.2.1]
  SELMODRAFT_10140: hypothetical protein [K10901; EC 5.6.2.4]
  SELMODRAFT_41328: hypothetical protein [K10901; EC 5.6.2.4]
  SELMODRAFT_41332: hypothetical protein [K10901; EC 5.6.2.4]
  SELMODRAFT_114787: hypothetical protein [K07466]
  SELMODRAFT_441216: hypothetical protein [K07466]
  SELMODRAFT_89304: hypothetical protein [K07466]
  SELMODRAFT_421246: hypothetical protein [K10739]
  SELMODRAFT_440021: hypothetical protein [K10739]
  SELMODRAFT_447091: hypothetical protein [K08991; EC 3.1.22.-]
  SELMODRAFT_428406: hypothetical protein [K10882; EC 3.1.22.-]
  SELMODRAFT_232247: hypothetical protein [K10848; EC 3.1.-.-]
  SELMODRAFT_90549: hypothetical protein [K10848; EC 3.1.-.-]
  SELMODRAFT_137345: hypothetical protein [K10849]
  SELMODRAFT_98787: hypothetical protein [K10849]
  SELMODRAFT_66109: hypothetical protein [K15078; EC 3.6.1.-]
